Pathway: Motor proteins - Meyerozyma guilliermondii
KEGG pathway pgu04814
Organism: Meyerozyma guilliermondii (Eukaryotes > Fungi > Ascomycetes > Pichiomycetes)
Projected from a reference pathway through KEGG orthologs, so not all of it need apply to this organism.
Class: Cellular Processes > Cell motility

Genes
- PGUG_04206: hypothetical protein [K10413]
- PGUG_05722: hypothetical protein [K10415]
- PGUG_03823: hypothetical protein [K04648]
- PGUG_02972: hypothetical protein [K10426]
- PGUG_05427: hypothetical protein [K16575]
- PGUG_05074: hypothetical protein [K10364]
- PGUG_02584: hypothetical protein [K10365]
- PGUG_04245: tubulin alpha chain [K07374]
- PGUG_05381: hypothetical protein [K10389]
- PGUG_01715: hypothetical protein [K10396; EC 5.6.1.3]
- PGUG_05568: hypothetical protein [K10398]
- PGUG_03580: hypothetical protein [K11498]
- PGUG_02005: hypothetical protein [K10401]
- PGUG_02528: hypothetical protein [K10405; EC 5.6.1.4]
- PGUG_03771: hypothetical protein [K10356]
- PGUG_05593: hypothetical protein [K10357]
- PGUG_03411: hypothetical protein [K10352]
